Organism: Medicago truncatula
Source: MapMan bin assignment (PLAZA 5.0)

Genes assigned to this bin (1):
- Medtr1g051380

MapMan bin: DNA damage response > base excision repair (BER) > apurinic/apyrimidinic (AP) endonuclease activities > AP-endonuclease (ARP)
Identifier: 14.5.10.3
Parent bin: DNA damage response > base excision repair (BER) > apurinic/apyrimidinic (AP) endonuclease activities
